Organism: Pseudarthrobacter phenanthrenivorans Sphe3. Proteins placed by automatic annotation (unreviewed entries).

Sub-pathway: FAD from FMN
Step 1 of 1: FAD synthase (EC 2.7.7.2); riboflavin kinase (EC 2.7.1.26). Genes: Asphe3_14160 (F0M7D6)
  FMN + ATP + H(+) = FAD + diphosphate [RHEA:17237]
  riboflavin + ATP = FMN + ADP + H(+) [RHEA:14357]

Pathway: FAD biosynthesis (cofactor biosynthesis) in Pseudarthrobacter phenanthrenivorans Sphe3.
